# Thiamine metabolism - Sphaerospermopsis kisseleviana
KEGG pathway skv00730
Organism: Sphaerospermopsis kisseleviana (Prokaryotes > Bacteria > Cyanobacteriota > Sphaerospermopsis)
Projected from a reference pathway through KEGG orthologs, so not all of it need apply to this organism.
Only part of this genome's gene assignments is listed here.
Class: Metabolism > Metabolism of cofactors and vitamins

[Thiamine biosynthesis, prokaryotes, AIR (+ DXP/tyrosine) => TMP/TPP (module M00127, partly present)]
Step 1: Sulfur-carrier protein => Adenylyl-[sulfur-carrier protein]. Reaction R07459.
Step 2: Adenylyl-[sulfur-carrier protein] => Thiocarboxy-[sulfur-carrier protein]. Reaction R07461.
Step 3: New starting compound: L-Tyrosine => Iminoglycine. Reaction R10246.
Step 4: 1-Deoxy-D-xylulose 5-phosphate + Iminoglycine + Thiocarboxy-[sulfur-carrier protein] => 2-[(2R,5Z)-2-Carboxy-4-methylthiazol-5(2H)-ylidene]ethyl phosphate. 1-Deoxy-D-xylulose 5-phosphate + Iminoglycine + Thiocarboxy-[sulfur-carrier protein] <=> 2-[(2R,5Z)-2-Carboxy-4-methylthiazol-5(2H)-ylidene]ethyl phosphate + Sulfur-carrier protein + 2 H2O (R10247, EC 2.8.1.10). Catalysed by thiazole synthase: NIES73_02370.
Step 5: 2-[(2R,5Z)-2-Carboxy-4-methylthiazol-5(2H)-ylidene]ethyl phosphate => 2-(2-Carboxy-4-methylthiazol-5-yl)ethyl phosphate. Reaction R09977.
Step 6: New starting compound: Aminoimidazole ribotide => 4-Amino-2-methyl-5-(phosphooxymethyl)pyrimidine. Aminoimidazole ribotide + S-Adenosyl-L-methionine <=> 4-Amino-2-methyl-5-(phosphooxymethyl)pyrimidine + 5'-Deoxyadenosine + L-Methionine + Formate + CO (R03472, EC 4.1.99.17). Catalysed by phosphomethylpyrimidine synthase: thiC (NIES73_42080).
Step 7: 4-Amino-2-methyl-5-(phosphooxymethyl)pyrimidine => 4-Amino-5-hydroxymethyl-2-methylpyrimidine diphosphate. ATP + 4-Amino-2-methyl-5-(phosphooxymethyl)pyrimidine <=> ADP + 4-Amino-5-hydroxymethyl-2-methylpyrimidine diphosphate (R04509, EC 2.7.4.7). Catalysed by hydroxymethylpyrimidine/phosphomethylpyrimidine kinase: NIES73_40590.
Step 8: 4-Amino-5-hydroxymethyl-2-methylpyrimidine diphosphate + 2-(2-Carboxy-4-methylthiazol-5-yl)ethyl phosphate => Thiamin monophosphate. 4-Amino-5-hydroxymethyl-2-methylpyrimidine diphosphate + 2-(2-Carboxy-4-methylthiazol-5-yl)ethyl phosphate <=> Thiamin monophosphate + Diphosphate + CO2 (R10712, EC 2.5.1.3). Catalysed by thiamine-phosphate pyrophosphorylase: NIES73_34730.
Step 9: Thiamin monophosphate => Thiamin diphosphate. ATP + Thiamin monophosphate <=> ADP + Thiamin diphosphate (R00617, EC 2.7.4.16). Catalysed by thiamine-monophosphate kinase: NIES73_23990.

[Thiamine salvage pathway, HMP/HET => TMP (module M00899, partly present)]
Step 1: 5-(2-Hydroxyethyl)-4-methylthiazole => 4-Methyl-5-(2-phosphooxyethyl)thiazole. Reaction R04448.
Step 2: New starting compound: 4-Amino-5-hydroxymethyl-2-methylpyrimidine => 4-Amino-2-methyl-5-(phosphooxymethyl)pyrimidine. ATP + 4-Amino-5-hydroxymethyl-2-methylpyrimidine <=> ADP + 4-Amino-2-methyl-5-(phosphooxymethyl)pyrimidine (R03471, EC 2.7.1.49). Catalysed by hydroxymethylpyrimidine/phosphomethylpyrimidine kinase: NIES73_40590.
Step 3: 4-Amino-2-methyl-5-(phosphooxymethyl)pyrimidine => 4-Amino-5-hydroxymethyl-2-methylpyrimidine diphosphate. Reaction R04509 (NIES73_40590), as in step 7 of module M00127.
Step 4: 4-Amino-5-hydroxymethyl-2-methylpyrimidine diphosphate + 4-Methyl-5-(2-phosphooxyethyl)thiazole => Thiamin monophosphate. 4-Amino-5-hydroxymethyl-2-methylpyrimidine diphosphate + 4-Methyl-5-(2-phosphooxyethyl)thiazole <=> Diphosphate + Thiamin monophosphate (R03223, EC 2.5.1.3). Catalysed by thiamine-phosphate pyrophosphorylase: NIES73_34730.

[Further reactions]
- Thiamin monophosphate => Thiamine. Thiamin monophosphate + H2O <=> Thiamine + Orthophosphate (R02135, EC 3.1.3.1, 3.1.3.100). Catalysed by alkaline phosphatase: NIES73_40480; ribosome biogenesis GTPase / thiamine phosphate phosphatase: NIES73_09970.
- Thiamin diphosphate => Thiamin monophosphate. Thiamin diphosphate + H2O <=> Thiamin monophosphate + Orthophosphate (R00615, EC 3.6.1.-). Catalysed by ribosome biogenesis GTPase / thiamine phosphate phosphatase: NIES73_09970.
- Thiamin diphosphate => Thiamin triphosphate. Thiamin diphosphate + ADP <=> Thiamin triphosphate + AMP (R11319, EC 2.7.4.3). Catalysed by adenylate kinase: NIES73_30580, adk (NIES73_33220), NIES73_43640.
- Thiamine => 4-Amino-5-hydroxymethyl-2-methylpyrimidine + 5-(2-Hydroxyethyl)-4-methylthiazole. Thiamine + H2O <=> 4-Amino-5-hydroxymethyl-2-methylpyrimidine + 5-(2-Hydroxyethyl)-4-methylthiazole + H+ (R02133, EC 3.5.99.2). Catalysed by thiaminase (transcriptional activator TenA): NIES73_49500.
- 4-Amino-5-aminomethyl-2-methylpyrimidine => 4-Amino-5-hydroxymethyl-2-methylpyrimidine. 4-Amino-5-aminomethyl-2-methylpyrimidine + H2O <=> 4-Amino-5-hydroxymethyl-2-methylpyrimidine + Ammonia (R09993, EC 3.5.99.2). Catalysed by thiaminase (transcriptional activator TenA): NIES73_49500.
- D-Glyceraldehyde 3-phosphate + Pyruvate => 1-Deoxy-D-xylulose 5-phosphate. Pyruvate + D-Glyceraldehyde 3-phosphate <=> 1-Deoxy-D-xylulose 5-phosphate + CO2 (R05636, EC 2.2.1.7). Catalysed by 1-deoxy-D-xylulose-5-phosphate synthase: NIES73_26090.
- [Enzyme]-cysteine + L-Cysteine => [Enzyme]-S-sulfanylcysteine. [Enzyme]-cysteine + L-Cysteine <=> [Enzyme]-S-sulfanylcysteine + L-Alanine (R07460, EC 2.8.1.7). Catalysed by cysteine desulfurase: NIES73_16640, NIES73_22110, NIES73_45670.
